A KEGG organism pathway
Organism: Halorubrum ruber (Prokaryotes > Archaea > Methanobacteriota > Halorubrum)
Projected from a reference pathway through KEGG orthologs, so not all of it need apply to this organism.

Reactions:
4,5-Dihydroxyphthalate => 3,4-Dihydroxybenzoate. 4,5-Dihydroxyphthalate <=> 3,4-Dihydroxybenzoate + CO2 (R01635, EC 4.1.1.55). Catalysed by 4,5-dihydroxyphthalate decarboxylase: J7656_11255, J7656_11285.
4-Hydroxyphthalate => 3-Hydroxybenzoate. 4-Hydroxyphthalate <=> 3-Hydroxybenzoate + CO2 (R05375, EC 4.1.1.55). Catalysed by 4,5-dihydroxyphthalate decarboxylase: J7656_11255, J7656_11285.

Name of this pathway: Polycyclic aromatic hydrocarbon degradation - Halorubrum ruber
KEGG pathway hss00624
Class: Metabolism > Xenobiotics biodegradation and metabolism
